Glycerol degradation via glycerol kinase pathway in Senna tora

Class: Polyol metabolism. Proteins placed by automatic annotation (unreviewed entries).

Sub-pathway: sn-glycerol 3-phosphate from glycerol
Step 1 of 1: glycerol kinase (EC 2.7.1.30). Genes: G2W53_013860 (A0A834U006), G2W53_000141 (A0A835CHF5)
  glycerol + ATP = sn-glycerol 3-phosphate + ADP + H(+) [RHEA:21644]
